A KEGG organism pathway
Organism: Anaerobacillus isosaccharinicus (Prokaryotes > Bacteria > Bacilli > Anaerobacillus)
Projected from a reference pathway through KEGG orthologs, so not all of it need apply to this organism.

Reaction sequence 1
1) L-Glutamyl-tRNA(Glu) => (S)-4-Amino-5-oxopentanoate. L-Glutamyl-tRNA(Glu) + NADPH + H+ <=> (S)-4-Amino-5-oxopentanoate + tRNA(Glu) + NADP+ (R04109, EC 1.2.1.70). Catalysed by glutamyl-tRNA reductase: hemA (AWH56_014750).
2) (S)-4-Amino-5-oxopentanoate => 5-Aminolevulinate. 5-Aminolevulinate <=> (S)-4-Amino-5-oxopentanoate (R02272, EC 5.4.3.8). Catalysed by glutamate-1-semialdehyde 2,1-aminomutase: AWH56_003285, hemL (AWH56_014775).
3) 5-Aminolevulinate => Porphobilinogen. 2 5-Aminolevulinate <=> Porphobilinogen + 2 H2O (R00036, EC 4.2.1.24). Catalysed by porphobilinogen synthase: hemB (AWH56_014770).
4) Porphobilinogen => Hydroxymethylbilane. 4 Porphobilinogen + H2O <=> Hydroxymethylbilane + 4 Ammonia (R00084, EC 2.5.1.61). Catalysed by hydroxymethylbilane synthase: hemC (AWH56_014760).
5) Hydroxymethylbilane => Uroporphyrinogen III. Hydroxymethylbilane <=> Uroporphyrinogen III + H2O (R03165, EC 4.2.1.75). Catalysed by uroporphyrinogen-III synthase: AWH56_014765, AWH56_023425; uroporphyrinogen III methyltransferase / synthase: cobA (AWH56_024035).
6) Uroporphyrinogen III => Coproporphyrinogen III. Uroporphyrinogen III <=> Coproporphyrinogen III + 4 CO2 (R03197, EC 4.1.1.37). Catalysed by uroporphyrinogen decarboxylase: hemE (AWH56_001200).
7) Coproporphyrinogen III => Coproporphyrin III. Coproporphyrinogen III + 3 Oxygen <=> Coproporphyrin III + 3 Hydrogen peroxide (R04178, EC 1.3.3.15). Catalysed by protoporphyrinogen/coproporphyrinogen III oxidase: hemY (AWH56_001190).
8) Coproporphyrin III => Fe-coproporphyrin III. Fe-coproporphyrin III + 2 H+ <=> Coproporphyrin III + Fe2+ (R11329, EC 4.99.1.9). Catalysed by protoporphyrin/coproporphyrin ferrochelatase: hemH (AWH56_001195).
9) Fe-coproporphyrin III => Heme. Fe-coproporphyrin III + 2 Hydrogen peroxide <=> Heme + 2 CO2 + 4 H2O (R11522, EC 1.3.98.5). Catalysed by hydrogen peroxide-dependent heme synthase: hemQ (AWH56_006585).

Reaction sequence 2
1) L-Glutamyl-tRNA(Glu) => (S)-4-Amino-5-oxopentanoate. Reaction R04109 (hemA), as in step 1 of reaction sequence 1.
2) (S)-4-Amino-5-oxopentanoate => 5-Aminolevulinate. Reaction R02272 (AWH56_003285, hemL), as in step 2 of reaction sequence 1.
3) 5-Aminolevulinate => Porphobilinogen. Reaction R00036 (hemB), as in step 3 of reaction sequence 1.
4) Porphobilinogen => Hydroxymethylbilane. Reaction R00084 (hemC), as in step 4 of reaction sequence 1.
5) Hydroxymethylbilane => Uroporphyrinogen III. Reaction R03165 (AWH56_014765, AWH56_023425, cobA), as in step 5 of reaction sequence 1.
6) Uroporphyrinogen III => Precorrin 2. 2 S-Adenosyl-L-methionine + Uroporphyrinogen III <=> 2 S-Adenosyl-L-homocysteine + Precorrin 2 (R03194, EC 2.1.1.107). Catalysed by uroporphyrinogen III methyltransferase / synthase: cobA.
7) Precorrin 2 => Sirohydrochlorin. Precorrin 2 + NAD+ <=> Sirohydrochlorin + NADH + H+ (R03947, EC 1.3.1.76). Catalysed by precorrin-2 dehydrogenase: AWH56_023570.
8) Sirohydrochlorin => Siroheme. Siroheme + 2 H+ <=> Fe2+ + Sirohydrochlorin (R02864, EC 4.99.1.4). Catalysed by sirohydrochlorin ferrochelatase: AWH56_024030.

Reaction sequence 3 (genes listed for only part of it)
1) L-Glutamate => L-Glutamyl-tRNA(Glu). Reaction R05578. No gene is listed for this step.
2) L-Glutamyl-tRNA(Glu) => (S)-4-Amino-5-oxopentanoate. Reaction R04109 (hemA), as in step 1 of reaction sequence 1.
3) (S)-4-Amino-5-oxopentanoate => 5-Aminolevulinate. Reaction R02272 (AWH56_003285, hemL), as in step 2 of reaction sequence 1.
4) 5-Aminolevulinate => Porphobilinogen. Reaction R00036 (hemB), as in step 3 of reaction sequence 1.
5) Porphobilinogen => Hydroxymethylbilane. Reaction R00084 (hemC), as in step 4 of reaction sequence 1.
6) Hydroxymethylbilane => Uroporphyrinogen III. Reaction R03165 (AWH56_014765, AWH56_023425, cobA), as in step 5 of reaction sequence 1.
7) Uroporphyrinogen III => Coproporphyrinogen III. Reaction R03197 (hemE), as in step 6 of reaction sequence 1.
8) Coproporphyrinogen III => Protoporphyrinogen IX. Reaction R03220 or R06895. No gene is listed for this step.
9) Protoporphyrinogen IX => Protoporphyrin. Protoporphyrinogen IX + 3 Oxygen <=> Protoporphyrin + 3 Hydrogen peroxide (R03222, EC 1.3.3.4). Catalysed by protoporphyrinogen/coproporphyrinogen III oxidase: hemY. Alternatively: Protoporphyrinogen IX + 3 Quinone <=> Protoporphyrin + 3 Hydroquinone (R09489, EC 1.3.5.3). Catalysed by menaquinone-dependent protoporphyrinogen oxidase: AWH56_020140.
10) Protoporphyrin => Heme. Protoporphyrin + Fe2+ <=> Heme + 2 H+ (R00310, EC 4.98.1.1). Catalysed by protoporphyrin/coproporphyrin ferrochelatase: hemH.

Reaction sequence 4 (genes listed for only part of it)
1) Cob(II)yrinate a,c diamide => Adenosyl cobyrinate a,c diamide. 2 ATP + 2 Cob(II)yrinate a,c diamide + [Reduced NADPH---hemoprotein reductase] <=> 2 Triphosphate + 2 Adenosyl cobyrinate a,c diamide + [Oxidized NADPH---hemoprotein reductase] (R12184, EC 2.5.1.17). Catalysed by cob(I)alamin adenosyltransferase: AWH56_025200.
2) Adenosyl cobyrinate a,c diamide => Adenosyl cobyrinate hexaamide. Adenosyl cobyrinate a,c diamide + 4 L-Glutamine + 4 ATP + 4 H2O <=> Adenosyl cobyrinate hexaamide + 4 L-Glutamate + 4 Orthophosphate + 4 ADP (R05225, EC 6.3.5.10). Catalysed by adenosylcobyric acid synthase: AWH56_025220.
3) Adenosyl cobyrinate hexaamide => Adenosyl cobinamide. ATP + Adenosyl cobyrinate hexaamide + (R)-1-Aminopropan-2-ol <=> ADP + Orthophosphate + Adenosyl cobinamide (R07302, EC 6.3.1.10). Catalysed by adenosylcobinamide-phosphate synthase: cbiB (AWH56_025235).
4) Adenosyl cobinamide => Adenosyl cobinamide phosphate. Adenosyl cobinamide + ATP <=> Adenosyl cobinamide phosphate + ADP (R05221, EC 2.7.1.156). Catalysed by adenosylcobinamide kinase / adenosylcobinamide-phosphate guanylyltransferase: AWH56_025205, AWH56_025225. Alternatively: Adenosyl cobinamide + GTP <=> Adenosyl cobinamide phosphate + GDP (R06558, EC 2.7.1.156). Catalysed by adenosylcobinamide kinase / adenosylcobinamide-phosphate guanylyltransferase: AWH56_025205, AWH56_025225.
  Alternative to steps 3-4: Adenosyl cobyrinate hexaamide => Adenosyl cobinamide phosphate. Adenosyl cobyrinate hexaamide + D-1-Aminopropan-2-ol O-phosphate + ATP <=> Adenosyl cobinamide phosphate + ADP + Orthophosphate (R06529, EC 6.3.1.10). Catalysed by adenosylcobinamide-phosphate synthase: cbiB.
5) Adenosyl cobinamide phosphate => Adenosine-GDP-cobinamide. Adenosyl cobinamide phosphate + GTP <=> Adenosine-GDP-cobinamide + Diphosphate (R05222, EC 2.7.7.62). Catalysed by adenosylcobinamide kinase / adenosylcobinamide-phosphate guanylyltransferase: AWH56_025205, AWH56_025225.
6) New starting compound: Dimethylbenzimidazole => N1-(5-Phospho-alpha-D-ribosyl)-5,6-dimethylbenzimidazole. Reaction R04148. No gene is listed for this step.
7) N1-(5-Phospho-alpha-D-ribosyl)-5,6-dimethylbenzimidazole => alpha-Ribazole. N1-(5-Phospho-alpha-D-ribosyl)-5,6-dimethylbenzimidazole + H2O <=> alpha-Ribazole + Orthophosphate (R04594, EC 3.1.3.73). Catalysed by alpha-ribazole phosphatase: AWH56_025210.
8) Adenosine-GDP-cobinamide + alpha-Ribazole => Cobamide coenzyme. Cobamide coenzyme + GMP <=> Adenosine-GDP-cobinamide + alpha-Ribazole (R05223, EC 2.7.8.26). Catalysed by adenosylcobinamide-GDP ribazoletransferase: AWH56_025215.

Further reactions
  Fe-coproporphyrin III => Heme. Fe-coproporphyrin III + 2 S-Adenosyl-L-methionine <=> Heme + 2 CO2 + 2 5'-Deoxyadenosine + 2 L-Methionine (R12002, EC 1.3.98.6). Catalysed by AdoMet-dependent heme synthase: AWH56_015525, AWH56_016215.
  Cob(I)yrinate a,c diamide => Adenosyl cobyrinate a,c diamide. Cob(I)yrinate a,c diamide + ATP <=> Adenosyl cobyrinate a,c diamide + Triphosphate (R05220, EC 2.5.1.17). Catalysed by cob(I)alamin adenosyltransferase: AWH56_025200.
  Uroporphyrinogen I => Coproporphyrinogen I. Uroporphyrinogen I <=> Coproporphyrinogen I + 4 CO2 (R04972, EC 4.1.1.37). Catalysed by uroporphyrinogen decarboxylase: hemE.
  Heme => Heme O. Heme + H2O + trans,trans-Farnesyl diphosphate <=> Heme O + Diphosphate (R07411, EC 2.5.1.141). Catalysed by heme o synthase: cyoE (AWH56_002655), cyoE (AWH56_016575).
  Heme O => Heme A. Heme O + H2O + 2 Acceptor <=> Heme A + 2 Reduced acceptor (R07412, EC 1.17.99.9). Catalysed by heme a synthase: AWH56_016570.
  Cob(I)alamin => Cobamide coenzyme. ATP + Cob(I)alamin <=> Triphosphate + Cobamide coenzyme (R01492, EC 2.5.1.17). Catalysed by cob(I)alamin adenosyltransferase: AWH56_025200.
  L-Threonine O-3-phosphate => D-1-Aminopropan-2-ol O-phosphate. L-Threonine O-3-phosphate <=> D-1-Aminopropan-2-ol O-phosphate + CO2 (R06530, EC 4.1.1.81). Catalysed by threonine-phosphate decarboxylase: cobD (AWH56_025230).
  Cobinamide => Adenosyl cobinamide. ATP + Cobinamide <=> Triphosphate + Adenosyl cobinamide (R07268, EC 2.5.1.17). Catalysed by cob(I)alamin adenosyltransferase: AWH56_025200.

The pathway described above: Porphyrin metabolism - Anaerobacillus isosaccharinicus
KEGG pathway aia00860
Class: Metabolism > Metabolism of cofactors and vitamins

Modules complete in this genome
  Siroheme biosynthesis, glutamyl-tRNA => siroheme (M00846)
  Heme biosynthesis, bacteria, glutamyl-tRNA => coproporphyrin III => heme (M00926)
